Organism: Agromyces badenianii. Proteins placed by automatic annotation (unreviewed entries).

Sub-pathway: D-glyceraldehyde 3-phosphate and glycerone phosphate from D-glucose
Step 2 of 4: glucose-6-phosphate isomerase (EC 5.3.1.9). Genes: pgi (DCE93_07890, A0A2S0WW78)
  alpha-D-glucose 6-phosphate = beta-D-fructose 6-phosphate [RHEA:11816]
Step 3 of 4: 6-phosphofructokinase (EC 2.7.1.11). Genes: pfkA (DCE93_05255, A0A2S0WV18)
  beta-D-fructose 6-phosphate + ATP = beta-D-fructose 1,6-bisphosphate + ADP + H(+) [RHEA:16109]
Step 4 of 4: fructose-bisphosphate aldolase (EC 4.1.2.13). Genes: DCE93_03895 (A0A2S0WU89)
  beta-D-fructose 1,6-bisphosphate = D-glyceraldehyde 3-phosphate + dihydroxyacetone phosphate [RHEA:14729]

Sub-pathway: D-glyceraldehyde 3-phosphate from glycerone phosphate
Step 1 of 1: triose-phosphate isomerase (EC 5.3.1.1). Genes: tpiA (DCE93_07920, A0A2S0WW77)
  D-glyceraldehyde 3-phosphate = dihydroxyacetone phosphate [RHEA:18585]

Sub-pathway: pyruvate from D-glyceraldehyde 3-phosphate
Step 2 of 5: phosphoglycerate kinase (EC 2.7.2.3). Genes: pgk (DCE93_07925, A0A2S0WWD1)
  (2R)-3-phosphoglycerate + ATP = (2R)-3-phospho-glyceroyl phosphate + ADP [RHEA:14801]
Step 3 of 5: phosphoglycerate mutase (2,3-diphosphoglycerate-dependent) (EC 5.4.2.11); phosphoglycerate mutase (2,3-diphosphoglycerate-independent) (EC 5.4.2.12). Genes: gpmA (DCE93_10830, A0A2S0WXL5)
  (2R)-2-phosphoglycerate = (2R)-3-phosphoglycerate [RHEA:15901]
Step 4 of 5: phosphopyruvate hydratase (EC 4.2.1.11). Genes: eno (DCE93_03725, A0A2S0WU65)
  (2R)-2-phosphoglycerate = phosphoenolpyruvate + H2O [RHEA:10164]
Step 5 of 5: pyruvate kinase (EC 2.7.1.40). Genes: pyk (DCE93_08000, A0A2S0WWC4)
  pyruvate + ATP = phosphoenolpyruvate + ADP + H(+) [RHEA:18157]

Pathway: glycolysis (carbohydrate degradation) in Agromyces badenianii.
